# Nucleocytoplasmic transport - Crotalus tigris (Tiger rattlesnake)
KEGG pathway ctig03013
Organism: Crotalus tigris (Tiger rattlesnake) (Eukaryotes > Animals > Reptiles > Squamata)
Projected from a reference pathway through KEGG orthologs, so not all of it need apply to this organism.
Class: Genetic Information Processing > Translation

The exchange of molecules between the nucleus and cytoplasm is mediated through nuclear pore complexes (NPCs) embedded in the nuclear envelope. The NPC is composed of highly conserved, distinct structural modules: the inner pore ring, the cytoplasmic and nuclear rings as well as the cytoplasmic filaments and the nuclear basket. Nuclear transport receptors (e.g. importins and exportins) mediate translocation of cargos through the NPC. Cargo proteins harbouring a nuclear export signal (NES) bind to exportins and Ran-GTP to form an export complex in the nucleoplasm. Nuclear export of bulk mRNA is provided by the non-karyopherin transport proteins TAP-p15 in a Ran-GTP-independent manner. Several EJC factors are known to function in mRNA export.

## Genes
* EEF1A2 (120310866): elongation factor 1-alpha 2 [K03231]
* SENP2 (120313909): sentrin-specific protease 2 [K03345; EC 3.4.22.68]
* NMD3 (120316000): 60S ribosomal export protein NMD3 [K07562]
* RAN (120314339): GTP-binding nuclear protein Ran [K07936]
* TPR (120297692): nucleoprotein TPR [K09291]
* UBE2I (120313544): ubiquitin-conjugating enzyme E2 I [K10577]
* SUMO2 (120307781): small ubiquitin-related modifier 2 [K12160]
* SUMO1 (120313091): small ubiquitin-related modifier 1 [K12160]
* 120317605: small ubiquitin-related modifier 3 [K12160]
* RANBP2 (120302839): E3 SUMO-protein ligase RanBP2 [K12172; EC 2.3.2.-]
* DDX39B (120309280): spliceosome RNA helicase DDX39B [K12812; EC 5.6.2.7]
* ACIN1 (120317997): apoptotic chromatin condensation inducer in the nucleus [K12875]
* RBM8A (120314923): RNA-binding protein 8A [K12876]
* MAGOH (120297401): protein mago nashi [K12877]
* THOC1 (120303040): THO complex subunit 1 [K12878]
* THOC2 (120313573): THO complex subunit 2 [K12879]
* THOC3 (120314076): THO complex subunit 3 [K12880]
* ALYREF (120308509): THO complex subunit 4 [K12881]
* 120303794: nuclear cap-binding protein subunit 1 [K12882]
* NCBP1 (120303795): nuclear cap-binding protein subunit 1 [K12882]
* NCBP2 (120313203): nuclear cap-binding protein subunit 2 [K12883]
* EIF4A3 (120297806): eukaryotic initiation factor 4A-III [K13025; EC 5.6.2.7]
* PNN (120311799): pinin [K13114]
* SNUPN (120308175): snurportin-1 [K13151]
* SRRM1 (120316868): serine/arginine repetitive matrix protein 1 [K13171]
* THOC5 (120303283): THO complex subunit 5 [K13174]
* THOC6 (120302193): THO complex subunit 6 [K13175]
* THOC7 (120315483): THO complex subunit 7 [K13176]
* SEC13 (120319521): protein transport protein SEC13 [K14004]
* NXF1 (120317026): nuclear RNA export factor 1 [K14284]
* NXT2 (120310371): NTF2-related export protein 2 isoform X1 [K14285]
* XPOT (120307414): exportin-T [K14288]
* XPO5 (120307718): exportin-5 [K14289]
* XPO1 (120309894): exportin-1 isoform X1 [K14290]
* PHAX (120304060): phosphorylated adapter RNA export protein [K14291]
* KPNB1 (120303560): importin subunit beta-1 [K14293]
* PYM1 (120306139): partner of Y14 and mago [K14294]
* NUP50 (120307105): nuclear pore complex protein Nup50 [K14295]
* NUP153 (120310524): nuclear pore complex protein Nup153 [K14296]
* NUP98 (120315056): nuclear pore complex protein Nup98-Nup96 [K14297]
* RAE1 (120307939): mRNA export factor [K14298]
* SEH1L (120306293): nucleoporin SEH1 [K14299]
* NUP133 (120303385): nuclear pore complex protein Nup133 [K14300]
* NUP107 (120307684): nuclear pore complex protein Nup107 [K14301]
* NUP37 (120305863): nuclear pore complex protein Nup37 [K14302]
* NUP160 (120312966): nuclear pore complex protein Nup160 [K14303]
* NUP85 (120307783): nuclear pore complex protein Nup85 [K14304]
* NUP43 (120309549): nuclear pore complex protein Nup43 [K14305]
* NUP62CL (120313243): nuclear pore complex protein Nup62 [K14306]
* NUP58 (120313922): nucleoporin p58/p45 [K14307]
* NUP54 (120311141): nuclear pore complex protein Nup54 [K14308]
* NUP93 (120312716): nuclear pore complex protein Nup93 [K14309]
* NUP205 (120312842): nuclear pore complex protein Nup205 [K14310]
* NUP188 (120308682): nuclear pore complex protein Nup188 [K14311]
* NUP155 (120310027): nuclear pore complex protein Nup155 [K14312]
* NUP35 (120298603): nuclear pore complex protein Nup53 [K14313]
* NUP210L (120317189): nuclear pore complex protein Nup210 [K14314]
* NUP210 (120317576): nuclear pore complex protein Nup210 [K14314]
* NDC1 (120297307): nucleoporin NDC1 [K14315]
* 120309207: nuclear pore complex protein Nup121 [K14316]
* NUP214 (120308720): nuclear pore complex protein Nup214 [K14317]
* NUP88 (120304282): nuclear pore complex protein Nup88 [K14318]
* RANGAP1 (120304687): Ran GTPase-activating protein 1 [K14319]
* AAAS (120309972): aladin [K14320]
* NUP42 (120307370): nucleoporin-like protein 2 [K14321]
* CASC3 (120315229): protein CASC3 [K14323]
* SAP18 (120311685): histone deacetylase complex subunit SAP18 [K14324]
* RNPS1 (120315818): RNA-binding protein with serine-rich domain 1 [K14325]
* UPF1 (120298215): regulator of nonsense transcripts 1 isoform X1 [K14326; EC 5.6.2.5, 5.6.2.3]
* UPF2 (120314425): regulator of nonsense transcripts 2 [K14327]
* UPF3A (120310581): regulator of nonsense transcripts 3 [K14328]
* UPF3B (120316607): regulator of nonsense transcripts 3 [K14328]
* KPNA6 (120301452): importin subunit alpha-6/7 [K15042]
* KPNA5 (120313509): importin subunit alpha-6/7 [K15042]
* KPNA2 (120300589): importin subunit alpha-1/8 [K15043]
* KPNA7 (120315748): importin subunit alpha-1/8 [K15043]
* TNPO3 (120308972): transportin-3 [K15436]
* CSE1L (120311583): exportin-2 (importin alpha re-exporter) [K18423]
* XPO7 (120299382): exportin-7 [K18460]
* 120319034: ATP-dependent RNA helicase DDX19B [K18655; EC 5.6.2.7]
* GLE1 (120298146): nucleoporin GLE1 [K18723]
* TNPO2 (120307890): transportin-2 [K18727]
* TNPO1 (120297733): transportin-1 [K18752]
* IPO8 (120303570): importin-8 [K18755]
* IPO4 (120305771): importin-4 [K20221]
* IPO5 (120304785): importin-5 [K20222]
* IPO7 (120311086): importin-7 [K20223]
* IPO9 (120296987): importin-9 [K20224]
* TMEM33 (120299922): transmembrane protein 33 [K20724]
* KPNA3 (120300327): importin subunit alpha-4/3 [K23583]
* KPNA4 (120316009): importin subunit alpha-4/3 [K23583]
* 120298752: importin subunit alpha-5 [K23940]
* AHCTF1 (120300683): protein ELYS [K25129]
* IPO11 (120297291): importin-11 [K25201]
* XPO4 (120311687): exportin-4 [K25203]
* XPO6 (120310928): exportin-6 [K25204]
